Target: D5Ertd579e
Organism: Mus musculus (translated from human by orthology)
Evidence: text mining, prediction, high-throughput screens or automatic expansion of pathway diagrams; not curated as such by hand
Identifier: E9QPJ5

Text-mined or predicted regulation:
E2f4 (Transcription factor E2F4) regulates transcription of D5Ertd579e [HTRIdb, PAZAR, DoRothEA confidence D; PMID 17531812]
Transcription factors without a cited paper, each regulates transcription of D5Ertd579e: Adnp, Atf4, Atf7, Bhlhe40, Esrra, Gm28047, Grhl2, Ikzf1, Irf1, Meis2, Myod1, Nfe2, Nfyb, Nr2f2, Pbx2, Pgr, Pknox1, Snai2, Sox6, Tfap4, Zfp644, Zkscan1, Znf207 [ReMap, DoRothEA confidence D]; Cebpa, Ctcf, E2f1, Egr1, Fos, Foxa1, Foxp1, Gata2, Gata3, Hif1a, Hnf4a, Mitf, Prdm14, Spi1, Stat1, Tfap2c, Znf263 [PAZAR, DoRothEA confidence D]; Esr1 [PAZAR, ReMap, DoRothEA confidence B]; Ets1 [HOCOMOCO, PAZAR, DoRothEA confidence C]; Max [HOCOMOCO, JASPAR, ReMap, DoRothEA confidence C]